Pathway: Quorum sensing - Nostoc edaphicum
KEGG pathway ned02024
Organism: Nostoc edaphicum (Prokaryotes > Bacteria > Cyanobacteriota > Nostoc)
Genes are placed on KEGG's reference pathway by orthology. The organism may not use every step.
Class: Cellular Processes > Cellular community - prokaryotes

Quorum sensing (QS) is a regulatory system that allows bacteria to share information about cell density and adjust gene expression accordingly. All QS bacteria produce and release chemical signal molecules called autoinducers (AIs) that increase in concentration as a function of cell density. The most commonly studied AIs belong to one of the following three categories: acylated homoserine lactones, also referred to as AI-1, used by Gram-negative bacteria; peptide signals, used by Gram-positive bacteria; and AI-2, used by both Gram-negative and Gram-positive bacteria. QS can be divided into at least 4 steps: production of AIs by the bacterial cell; release of AIs, either actively or passively, into the surrounding environment; recognition of AIs by specific receptors; and leading to changes in gene regulation once they exceed a threshold concentration. The processes controlled by QS include virulence, competence, conjugation, antibiotic production, motility, sporulation, and biofilm formation.

## Genes
* HUN01_19155: RNA chaperone Hfq [K03666]
* trpE (HUN01_09585): anthranilate synthase component I [K01657; EC 4.1.3.27]
* HUN01_05755: aminodeoxychorismate/anthranilate synthase component II [K01658; EC 4.1.3.27]
* HUN01_06135: 3-deoxy-7-phosphoheptulonate synthase [K01626; EC 2.5.1.54]
* HUN01_23620: extracellular solute-binding protein [K02055]
* HUN01_16840: ABC transporter substrate-binding protein [K01999]
* HUN01_32765: ABC transporter substrate-binding protein [K01999]
* HUN01_16845: branched-chain amino acid ABC transporter permease [K01997]
* HUN01_16855: branched-chain amino acid ABC transporter permease [K01998]
* HUN01_16860: ABC transporter ATP-binding protein [K01995]
* HUN01_16875: ABC transporter ATP-binding protein [K01996]
* HUN01_20280: AMP-binding protein [K01897; EC 6.2.1.3]
* HUN01_16120: Crp/Fnr family transcriptional regulator [K10914]
* HUN01_27195: Crp/Fnr family transcriptional regulator [K10914]
* ribD (HUN01_17485): bifunctional diaminohydroxyphosphoribosylaminopyrimidine deaminase/5-amino-6-(5-phosphoribosylamino)uracil reductase RibD [K11752; EC 3.5.4.26, 1.1.1.193]
* HUN01_15500: peptide ABC transporter substrate-binding protein [K02035]
* HUN01_20715: ABC transporter substrate-binding protein [K02035]
* HUN01_25865: ABC transporter substrate-binding protein [K02035]
* HUN01_15505: ABC transporter permease [K02033]
* HUN01_18440: ABC transporter permease [K02033]
* HUN01_03455: ABC transporter permease [K02034]
* HUN01_15540: ABC transporter permease [K02034]
* HUN01_19090: ABC transporter ATP-binding protein [K02031]
* HUN01_30475: ABC transporter ATP-binding protein [K02031]
* yidC (HUN01_09010): membrane protein insertase YidC [K03217]
* HUN01_07800: hypothetical protein [K20383]
* HUN01_11540: peptidase S8 [K14645; EC 3.4.21.-]
* secE (HUN01_17055): preprotein translocase subunit SecE [K03073]
* secG (HUN01_26600): preprotein translocase subunit SecG [K03075]
* secY (HUN01_26480): preprotein translocase subunit SecY [K03076]
* secA (HUN01_20430): preprotein translocase subunit SecA [K03070; EC 7.4.2.8]
* ftsY (HUN01_23925): signal recognition particle-docking protein FtsY [K03110]
* ffh (HUN01_05195): signal recognition particle protein [K03106; EC 3.6.5.4]
